Organism: Malus domestica
Source: MapMan bin assignment (PLAZA 5.0)

Genes assigned to this bin (2):
- MD05G1115700
- MD10G1118200

MapMan bin: Photosynthesis > calvin cycle > triosephosphate isomerase
Identifier: 1.2.4
Parent bin: Photosynthesis > calvin cycle
